acetyl-CoA biosynthesis III (from citrate)

Organism: Populus trichocarpa
Source: PoplarCyc Gramene table (computationally predicted pathway/genome database)

Reactions in order:
1. citrate + coenzyme A + ATP => oxaloacetate + acetyl-CoA + phosphate + ADP (EC 2.3.3.8; ATP-CITRATE-PRO-S--LYASE-RXN)
   enzyme: ATP citrate synthase, encoded by GDPS-49450, GDPS-45502, GDPS-49067, GDPS-50137

Genes (4): GDPS-49450, GDPS-45502, GDPS-49067, GDPS-50137

Identifier: PWY-5172
Pathway class: Acetyl-CoA Biosynthesis
Evidence in the reference record: computational

Summary (from the reference record of this pathway):
Acetyl-CoA is a central metabolite that plays important roles in many aspects of metabolism. In plants, like in animals, mitochondrial acetyl-CoA feeds into the TCA cycle for the generation of energy and reducing power. In the plastid, acetyl-CoA serves as a substrate for de novo fatty acid biosynthesis. In the plant cell cytosol, acetyl-CoA, its derivative malonyl-CoA to be precise, is a precursor for the synthesis of very long chain fatty acids and many secondary metabolites including flavonoids and terpenoids. The distinct pools of acetyl-CoA are generated via different biosynthetic routes in plants. The mitochondrial and plastid acetyl-CoA pools are derived from pyruvate by pyruvate dehydrogenase complex (see pathway acetyl-CoA biosynthesis I (pyruvate dehydrogenase complex)), whereas, the cytosolic pool is derived from citrate and ATP, catalyzed by ATP-citrate lyase. Besides plants, the pathway for acetyl-CoA biosynthesis from cirate, illustrated here, also occurs in vertebrates. In vertebrates, de novo fatty acid biosynthesis and cholesterol genesis are cytosolic processes. The acetyl-CoA synthesized from citrate in the cytosol feeds into these processes.
